Nitrate reduction (assimilation) in Acinetobacter celticus

Class: Nitrogen metabolism. Proteins placed by automatic annotation (unreviewed entries).

Other members. Genes: BBP83_04325 (A0A1C3CY52)
